Pathway: Fluorobenzoate degradation - Vreelandella titanicae
KEGG pathway htt00364
Organism: Vreelandella titanicae (Prokaryotes > Bacteria > other Gammaproteobacteria > Vreelandella)
Genes are placed on KEGG's reference pathway by orthology. The organism may not use every step.
Only part of this genome's gene assignments is listed here.
Class: Metabolism > Xenobiotics biodegradation and metabolism

Reactions
* 2-Bromomaleylacetate => 2-Maleylacetate. 2-Bromomaleylacetate + NADH + H+ <=> 2-Maleylacetate + NAD+ + Bromide (R07781, EC 1.3.1.32). Catalysed by maleylacetate reductase: HZS52_05520.
* 3-Fluorocatechol => 2-Fluoro-cis,cis-muconate. 3-Fluorocatechol + Oxygen <=> 2-Fluoro-cis,cis-muconate (R08114, EC 1.13.11.1). Catalysed by catechol 1,2-dioxygenase: catA (HZS52_05625).
* 4-Fluorocatechol => 3-Fluoro-cis,cis-muconate. 4-Fluorocatechol + Oxygen <=> 3-Fluoro-cis,cis-muconate (R08115, EC 1.13.11.1). Catalysed by catechol 1,2-dioxygenase: catA.
* 3-Fluoro-cis,cis-muconate <=> 4-Fluoromuconolactone (R08116, EC 5.5.1.1). Catalysed by muconate cycloisomerase: HZS52_05615.
